Organism: Seriola dumerili. Proteins placed by automatic annotation (unreviewed entries).

Member: glutathione gamma-glutamate hydrolase (EC 3.4.19.13); gamma-glutamyltransferase (EC 2.3.2.2). Genes: ENSSDUG00000017994.1 (A0A3B4V2H8), ENSSDUG00000019918.1 (A0A3B4V9P3)
  glutathione + H2O = L-cysteinylglycine + L-glutamate [RHEA:28807]
  an N-terminal (5-L-glutamyl)-[peptide] + an alpha-amino acid = 5-L-glutamyl amino acid + an N-terminal L-alpha-aminoacyl-[peptide] [RHEA:23904]
  an S-substituted glutathione + H2O = an S-substituted L-cysteinylglycine + L-glutamate [RHEA:59468]
Member: glutathione gamma-glutamate hydrolase (EC 3.4.19.13); gamma-glutamyltransferase (EC 2.3.2.2). Genes: ENSSDUG00000017185.1 (A0A3B4UZG6)
  glutathione + H2O = L-cysteinylglycine + L-glutamate [RHEA:28807]
  an S-substituted glutathione + H2O = an S-substituted L-cysteinylglycine + L-glutamate [RHEA:59468]
  an N-terminal (5-L-glutamyl)-[peptide] + an alpha-amino acid = 5-L-glutamyl amino acid + an N-terminal L-alpha-aminoacyl-[peptide] [RHEA:23904]
Member: glutathione gamma-glutamate hydrolase (EC 3.4.19.13); gamma-glutamyltransferase (EC 2.3.2.2). Genes: ENSSDUG00000018014.1 (A0A3B4V2K3)
  an S-substituted glutathione + H2O = an S-substituted L-cysteinylglycine + L-glutamate [RHEA:59468]
  an N-terminal (5-L-glutamyl)-[peptide] + an alpha-amino acid = 5-L-glutamyl amino acid + an N-terminal L-alpha-aminoacyl-[peptide] [RHEA:23904]
  glutathione + H2O = L-cysteinylglycine + L-glutamate [RHEA:28807]
Member: glutathione gamma-glutamate hydrolase (EC 3.4.19.13); gamma-glutamyltransferase (EC 2.3.2.2). Genes: ENSSDUG00000000245.1 (A0A3B4T2S2)
  an S-substituted glutathione + H2O = an S-substituted L-cysteinylglycine + L-glutamate [RHEA:59468]
  glutathione + H2O = L-cysteinylglycine + L-glutamate [RHEA:28807]
  an N-terminal (5-L-glutamyl)-[peptide] + an alpha-amino acid = 5-L-glutamyl amino acid + an N-terminal L-alpha-aminoacyl-[peptide] [RHEA:23904]

Pathway: glutathione metabolism (sulfur metabolism) in Seriola dumerili.
